Pathway: Mycolic acid biosynthesis - Rhizobium oryzihabitans
KEGG pathway roy00074
Organism: Rhizobium oryzihabitans (Prokaryotes > Bacteria > Alphaproteobacteria > Rhizobium)
Projected from a reference pathway through KEGG orthologs, so not all of it need apply to this organism.
Class: Metabolism > Lipid metabolism

Reactions:
- Acetyl-CoA => Malonyl-CoA. ATP + Acetyl-CoA + HCO3- <=> ADP + Orthophosphate + Malonyl-CoA (R00742, EC 6.4.1.2). Catalysed by acetyl-CoA/propionyl-CoA/long-chain acyl-CoA carboxylase, biotin carboxylase, biotin carboxyl carrier protein: G3A56_21570.
- Malonyl-CoA + Acyl-carrier protein => Malonyl-[acyl-carrier protein]. Malonyl-CoA + Acyl-carrier protein <=> CoA + Malonyl-[acyl-carrier protein] (R01626, EC 2.3.1.39). Catalysed by [acyl-carrier-protein] S-malonyltransferase: fabD (G3A56_05360).
- Very-long-chain acyl-CoA => Very-long-chain alpha-carboxyacyl-CoA. ATP + Very-long-chain acyl-CoA + HCO3- <=> ADP + Orthophosphate + Very-long-chain alpha-carboxyacyl-CoA (R13256, EC 6.4.1.-). Catalysed by acetyl-CoA/propionyl-CoA/long-chain acyl-CoA carboxylase, biotin carboxylase, biotin carboxyl carrier protein: G3A56_21570.
- Apo-[acyl-carrier protein] => Acyl-carrier protein. CoA + Apo-[acyl-carrier protein] <=> Adenosine 3',5'-bisphosphate + Acyl-carrier protein (R01625, EC 2.7.8.7). Catalysed by holo-[acyl-carrier protein] synthase: G3A56_05670; enterobactin synthetase component D / holo-[acyl-carrier protein] synthase: G3A56_23845.

Other genes on the map:
- G3A56_05350: acyl carrier protein [K02078]
- G3A56_17250: acyl carrier protein [K02078]
